AMP biosynthesis via salvage pathway in secondary endosymbiont of Ctenarytaina eucalypti

Class: Purine metabolism. Proteins placed by automatic annotation (unreviewed entries).

Sub-pathway: AMP from ADP
Step 1 of 1: adenylate kinase (EC 2.7.4.3). Genes: adk (A359_06190, J3VSS7)
  AMP + ATP = 2 ADP [RHEA:12973]
